Metabolic network seed_Seed227377_1 of Coxiella burnetii (strain RSA 493 / Nine Mile phase I): one group of reactions.

- L-Proline:NADP+ 5-oxidoreductase (rxn00931): L-proline + NADP(+) <=> (S)-1-pyrroline-5-carboxylate + NADPH + 2 H(+) [cytoplasm]. Genes: peg.2004
- L-Proline:NAD+ 5-oxidoreductase (rxn00929): L-proline + NAD(+) <=> NADH + (S)-1-pyrroline-5-carboxylate + 2 H(+) [cytoplasm]. Genes: peg.2004
- 5-methyltetrahydrofolate:NAD+ oxidoreductase (rxn04954): NADH + (6R)-5,10-methylene-5,6,7,8-tetrahydrofolate + H(+) <=> (6S)-5-methyl-5,6,7,8-tetrahydrofolate + NAD(+) [cytoplasm]. Genes: peg.1962
- 5-methyltetrahydrofolate:NADP+ oxidoreductase (rxn00910): (6R)-5,10-methylene-5,6,7,8-tetrahydrofolate + NADPH + H(+) <=> (6S)-5-methyl-5,6,7,8-tetrahydrofolate + NADP(+) [cytoplasm]. Genes: peg.1962
- trans-4-Hydroxy-L-proline:(acceptor) oxidoreductase (rxn02359): FADH2 + 3 H(+) + (3R,5S)-1-pyrroline-3-hydroxy-5-carboxylate <=> FAD + trans-4-hydroxy-L-proline [cytoplasm]. Genes: peg.603
- 5,10-methylenetetrahydrofolate:NADP+ oxidoreductase (rxn00907): (6R)-5,10-methylene-5,6,7,8-tetrahydrofolate + NADP(+) <=> (6R)-5,10-methenyltetrahydrofolate + NADPH [cytoplasm]. Genes: peg.299
- 5,6,7,8-tetrahydrofolate:NADP+ oxidoreductase (rxn00686): (6S)-5,6,7,8-tetrahydrofolate + NADP(+) <=> NADPH + H(+) + 7,8-dihydrofolate [cytoplasm]. Genes: peg.1912
- Proline dehydrogenase (rxn09188): FADH2 + (S)-1-pyrroline-5-carboxylate + 3 H(+) <=> L-proline + FAD [cytoplasm]. Genes: peg.603
- dihydrofolate:NADP+ oxidoreductase (rxn01602): NADP(+) + 7,8-dihydrofolate <=> NADPH + H(+) + folate [cytoplasm]. Genes: peg.1912

Group: Oxidoreductases: acting on the CH-NH group of donors (EC 1.5)
